MapMan bin: Solute transport > carrier-mediated transport > MFS superfamily > SP family
Species: Eragrostis curvula
Database: MapMan bin assignment (PLAZA 5.0)
Identifier: 24.2.2.1
Parent bin: Solute transport > carrier-mediated transport > MFS superfamily
Child terms with annotated genes: Solute transport > carrier-mediated transport > MFS superfamily > SP family > hexose transporter (SGB/GlcT) (3); Solute transport > carrier-mediated transport > MFS superfamily > SP family > hexose transporter (VGT) (3); Solute transport > carrier-mediated transport > MFS superfamily > SP family > inositol transporter (INT) (4); Solute transport > carrier-mediated transport > MFS superfamily > SP family > monosaccharide transporter (AZT) (5); Solute transport > carrier-mediated transport > MFS superfamily > SP family > monosaccharide transporter (ERD6) (7); Solute transport > carrier-mediated transport > MFS superfamily > SP family > monosaccharide transporter (STP) (27); Solute transport > carrier-mediated transport > MFS superfamily > SP family > polyol/monosaccharide transporter (PLT) (27)

Solute transport > carrier-mediated transport > MFS superfamily > SP family > hexose transporter (SGB/GlcT) (3):
EJB05_24333, EJB05_31750, EJB05_42909

Solute transport > carrier-mediated transport > MFS superfamily > SP family > hexose transporter (VGT) (3):
EJB05_03794, EJB05_23192, EJB05_51520

Solute transport > carrier-mediated transport > MFS superfamily > SP family > inositol transporter (INT) (4):
EJB05_12934, EJB05_38795, EJB05_38946, EJB05_50374

Solute transport > carrier-mediated transport > MFS superfamily > SP family > monosaccharide transporter (AZT) (5):
EJB05_40874, EJB05_08164, EJB05_19071, EJB05_23584, EJB05_24961

Solute transport > carrier-mediated transport > MFS superfamily > SP family > monosaccharide transporter (ERD6) (7):
EJB05_32071, EJB05_32072, EJB05_36372, EJB05_36383, EJB05_36489, EJB05_50097, EJB05_50098

Solute transport > carrier-mediated transport > MFS superfamily > SP family > monosaccharide transporter (STP) (27):
EJB05_01480, EJB05_12859, EJB05_13465, EJB05_13541, EJB05_13590, EJB05_15991, EJB05_16487, EJB05_17801, EJB05_17829, EJB05_23378, EJB05_27616, EJB05_27622, EJB05_27623, EJB05_34938, EJB05_37814, EJB05_37816, EJB05_37823, EJB05_37824, EJB05_37825, EJB05_40728, EJB05_41527, EJB05_44501, EJB05_46892, EJB05_46893, EJB05_46907,
EJB05_46908, EJB05_54867

Solute transport > carrier-mediated transport > MFS superfamily > SP family > polyol/monosaccharide transporter (PLT) (27):
EJB05_01402, EJB05_06106, EJB05_07689, EJB05_09521, EJB05_09531, EJB05_09540, EJB05_09550, EJB05_11546, EJB05_11550, EJB05_11561, EJB05_11562, EJB05_11563, EJB05_11568, EJB05_17796, EJB05_17839, EJB05_18777, EJB05_22893, EJB05_26420, EJB05_26422, EJB05_26428, EJB05_38608, EJB05_40187, EJB05_40188, EJB05_40191, EJB05_50293,
EJB05_56489, EJB05_57615
